Porphyrin metabolism - Xanthomonas prunicola
KEGG pathway xpr00860
Organism: Xanthomonas prunicola (Prokaryotes > Bacteria > other Gammaproteobacteria > Xanthomonas)
Projected from a reference pathway through KEGG orthologs, so not all of it need apply to this organism.
Class: Metabolism > Metabolism of cofactors and vitamins

[Cobalamin biosynthesis, cobyrinate a,c-diamide => cobalamin (module M00122, complete in this genome)]
Step 1: Cob(II)yrinate a,c diamide => Adenosyl cobyrinate a,c diamide. 2 ATP + 2 Cob(II)yrinate a,c diamide + [Reduced NADPH---hemoprotein reductase] <=> 2 Triphosphate + 2 Adenosyl cobyrinate a,c diamide + [Oxidized NADPH---hemoprotein reductase] (R12184, EC 2.5.1.17). Catalysed by cob(I)alamin adenosyltransferase: MUG10_05730; cob(I)alamin adenosyltransferase: cobO (MUG10_15890).
Step 2: Adenosyl cobyrinate a,c diamide => Adenosyl cobyrinate hexaamide. Adenosyl cobyrinate a,c diamide + 4 L-Glutamine + 4 ATP + 4 H2O <=> Adenosyl cobyrinate hexaamide + 4 L-Glutamate + 4 Orthophosphate + 4 ADP (R05225, EC 6.3.5.10). Catalysed by adenosylcobyric acid synthase: MUG10_15905.
Step 3: Adenosyl cobyrinate hexaamide => Adenosyl cobinamide. ATP + Adenosyl cobyrinate hexaamide + (R)-1-Aminopropan-2-ol <=> ADP + Orthophosphate + Adenosyl cobinamide (R07302, EC 6.3.1.10). Catalysed by cobalamin biosynthesis protein CobC: cobD (MUG10_15900).
Step 4: Adenosyl cobinamide => Adenosyl cobinamide phosphate. Adenosyl cobinamide + ATP <=> Adenosyl cobinamide phosphate + ADP (R05221, EC 2.7.1.156). Catalysed by adenosylcobinamide kinase / adenosylcobinamide-phosphate guanylyltransferase: cobU (MUG10_15910). Alternatively: Adenosyl cobinamide + GTP <=> Adenosyl cobinamide phosphate + GDP (R06558, EC 2.7.1.156). Catalysed by adenosylcobinamide kinase / adenosylcobinamide-phosphate guanylyltransferase: cobU.
- Alternative to steps 3-4: Adenosyl cobyrinate hexaamide => Adenosyl cobinamide phosphate. Adenosyl cobyrinate hexaamide + D-1-Aminopropan-2-ol O-phosphate + ATP <=> Adenosyl cobinamide phosphate + ADP + Orthophosphate (R06529, EC 6.3.1.10). Catalysed by cobalamin biosynthesis protein CobC: cobD.
Step 5: Adenosyl cobinamide phosphate => Adenosine-GDP-cobinamide. Adenosyl cobinamide phosphate + GTP <=> Adenosine-GDP-cobinamide + Diphosphate (R05222, EC 2.7.7.62). Catalysed by adenosylcobinamide kinase / adenosylcobinamide-phosphate guanylyltransferase: cobU.
Step 6: New starting compound: Dimethylbenzimidazole => N1-(5-Phospho-alpha-D-ribosyl)-5,6-dimethylbenzimidazole. Nicotinate D-ribonucleotide + Dimethylbenzimidazole <=> Nicotinate + N1-(5-Phospho-alpha-D-ribosyl)-5,6-dimethylbenzimidazole + H+ (R04148, EC 2.4.2.21). Catalysed by nicotinate-nucleotide--dimethylbenzimidazole phosphoribosyltransferase: cobT (MUG10_15915).
Step 7: N1-(5-Phospho-alpha-D-ribosyl)-5,6-dimethylbenzimidazole => alpha-Ribazole. N1-(5-Phospho-alpha-D-ribosyl)-5,6-dimethylbenzimidazole + H2O <=> alpha-Ribazole + Orthophosphate (R04594, EC 3.1.3.73). Catalysed by alpha-ribazole phosphatase: MUG10_15920.
Step 8: Adenosine-GDP-cobinamide + alpha-Ribazole => Cobamide coenzyme. Cobamide coenzyme + GMP <=> Adenosine-GDP-cobinamide + alpha-Ribazole (R05223, EC 2.7.8.26). Catalysed by adenosylcobinamide-GDP ribazoletransferase: MUG10_15925.

[Heme biosynthesis, plants and bacteria, glutamate => heme (module M00121, partly present)]
Step 1: L-Glutamate => L-Glutamyl-tRNA(Glu). tRNA(Glu) + L-Glutamate + ATP <=> L-Glutamyl-tRNA(Glu) + Diphosphate + AMP (R05578, EC 6.1.1.17). Catalysed by glutamyl-tRNA synthetase: gltX (MUG10_17610).
Step 2: L-Glutamyl-tRNA(Glu) => (S)-4-Amino-5-oxopentanoate. L-Glutamyl-tRNA(Glu) + NADPH + H+ <=> (S)-4-Amino-5-oxopentanoate + tRNA(Glu) + NADP+ (R04109, EC 1.2.1.70). Catalysed by glutamyl-tRNA reductase: hemA (MUG10_05350).
Step 3: (S)-4-Amino-5-oxopentanoate => 5-Aminolevulinate. 5-Aminolevulinate <=> (S)-4-Amino-5-oxopentanoate (R02272, EC 5.4.3.8). Catalysed by glutamate-1-semialdehyde 2,1-aminomutase: hemL (MUG10_14885).
Step 4: 5-Aminolevulinate => Porphobilinogen. 2 5-Aminolevulinate <=> Porphobilinogen + 2 H2O (R00036, EC 4.2.1.24). Catalysed by porphobilinogen synthase: hemB (MUG10_11915).
Step 5: Porphobilinogen => Hydroxymethylbilane. Reaction R00084. No gene is listed for this step.
Step 6: Hydroxymethylbilane => Uroporphyrinogen III. Hydroxymethylbilane <=> Uroporphyrinogen III + H2O (R03165, EC 4.2.1.75). Catalysed by uroporphyrinogen-III synthase: MUG10_09240.
Step 7: Uroporphyrinogen III => Coproporphyrinogen III. Uroporphyrinogen III <=> Coproporphyrinogen III + 4 CO2 (R03197, EC 4.1.1.37). Catalysed by uroporphyrinogen decarboxylase: hemE (MUG10_16795).
Step 8: Coproporphyrinogen III => Protoporphyrinogen IX. Coproporphyrinogen III + Oxygen <=> Protoporphyrinogen IX + 2 CO2 + 2 H2O (R03220, EC 1.3.3.3). Catalysed by coproporphyrinogen III oxidase: hemF (MUG10_11575).
Step 9: Protoporphyrinogen IX => Protoporphyrin. Protoporphyrinogen IX + 3 Acceptor <=> Protoporphyrin + 3 Reduced acceptor (R12605, EC 1.3.99.-). Catalysed by protoporphyrinogen IX oxidase: MUG10_02705.
Step 10: Protoporphyrin => Heme. Protoporphyrin + Fe2+ <=> Heme + 2 H+ (R00310, EC 4.98.1.1). Catalysed by protoporphyrin/coproporphyrin ferrochelatase: hemH (MUG10_11140).

[Siroheme biosynthesis, glutamyl-tRNA => siroheme (module M00846, partly present)]
Step 1: L-Glutamyl-tRNA(Glu) => (S)-4-Amino-5-oxopentanoate. Reaction R04109 (hemA), as in step 2 of module M00121.
Step 2: (S)-4-Amino-5-oxopentanoate => 5-Aminolevulinate. Reaction R02272 (hemL), as in step 3 of module M00121.
Step 3: 5-Aminolevulinate => Porphobilinogen. Reaction R00036 (hemB), as in step 4 of module M00121.
Step 4: Porphobilinogen => Hydroxymethylbilane. Reaction R00084. No gene is listed for this step.
Step 5: Hydroxymethylbilane => Uroporphyrinogen III. Reaction R03165 (MUG10_09240), as in step 6 of module M00121.
Step 6: Uroporphyrinogen III => Precorrin 2. 2 S-Adenosyl-L-methionine + Uroporphyrinogen III <=> 2 S-Adenosyl-L-homocysteine + Precorrin 2 (R03194, EC 2.1.1.107). Catalysed by uroporphyrin-III C-methyltransferase: cobA (MUG10_21735); uroporphyrin-III C-methyltransferase: MUG10_09245.
Step 7: Precorrin 2 => Sirohydrochlorin. Precorrin 2 + NAD+ <=> Sirohydrochlorin + NADH + H+ (R03947, EC 1.3.1.76). Catalysed by precorrin-2 dehydrogenase: MUG10_21770.
Step 8: Sirohydrochlorin => Siroheme. Reaction R02864. No gene is listed for this step.

[Further reactions]
- Coproporphyrin III => Fe-coproporphyrin III. Fe-coproporphyrin III + 2 H+ <=> Coproporphyrin III + Fe2+ (R11329, EC 4.99.1.9). Catalysed by protoporphyrin/coproporphyrin ferrochelatase: hemH.
- Cob(I)yrinate a,c diamide => Adenosyl cobyrinate a,c diamide. Cob(I)yrinate a,c diamide + ATP <=> Adenosyl cobyrinate a,c diamide + Triphosphate (R05220, EC 2.5.1.17). Catalysed by cob(I)alamin adenosyltransferase: MUG10_05730; cob(I)alamin adenosyltransferase: cobO.
- Uroporphyrinogen I => Coproporphyrinogen I. Uroporphyrinogen I <=> Coproporphyrinogen I + 4 CO2 (R04972, EC 4.1.1.37). Catalysed by uroporphyrinogen decarboxylase: hemE.
- Fe2+ => Fe3+. Oxygen + 4 Fe2+ + 4 H+ <=> 4 Fe3+ + 2 H2O (R00078, EC 1.16.3.1). Catalysed by bacterioferritin: bfr (MUG10_02495), MUG10_04120, bfr (MUG10_07800).
- Heme => Heme O. Heme + H2O + trans,trans-Farnesyl diphosphate <=> Heme O + Diphosphate (R07411, EC 2.5.1.141). Catalysed by heme o synthase: cyoE (MUG10_12575).
- Heme O => Heme A. Heme O + H2O + 2 Acceptor <=> Heme A + 2 Reduced acceptor (R07412, EC 1.17.99.9). Catalysed by heme a synthase: MUG10_12570.
- Cob(I)alamin => Cobamide coenzyme. ATP + Cob(I)alamin <=> Triphosphate + Cobamide coenzyme (R01492, EC 2.5.1.17). Catalysed by cob(I)alamin adenosyltransferase: MUG10_05730; cob(I)alamin adenosyltransferase: cobO.
- Cobinamide => Adenosyl cobinamide. ATP + Cobinamide <=> Triphosphate + Adenosyl cobinamide (R07268, EC 2.5.1.17). Catalysed by cob(I)alamin adenosyltransferase: MUG10_05730; cob(I)alamin adenosyltransferase: cobO.

[Modules complete in this genome]
- Cobalamin biosynthesis, cobyrinate a,c-diamide => cobalamin (M00122)
